A KEGG organism pathway
Organism: Prosthecochloris sp. GSB1 (Prokaryotes > Bacteria > Chlorobiota > Prosthecochloris)
Derived from the reference map by orthology, which does not show that the pathway is active here.

## Reactions
  1-Acyl-sn-glycerol 3-phosphate => Phosphatidate. Phosphatidate + CoA <=> 1-Acyl-sn-glycerol 3-phosphate + Acyl-CoA (R02241, EC 2.3.1.51). Catalysed by 1-acyl-sn-glycerol-3-phosphate acyltransferase: CHL67_01305, CHL67_06535.
  Glycerol => sn-Glycerol 3-phosphate. ATP + Glycerol <=> ADP + sn-Glycerol 3-phosphate (R00847, EC 2.7.1.30). Catalysed by glycerol kinase: glpK (CHL67_03705).
  Acyl phosphate + sn-Glycerol 3-phosphate => 1-Acyl-sn-glycerol 3-phosphate. Acyl phosphate + sn-Glycerol 3-phosphate <=> 1-Acyl-sn-glycerol 3-phosphate + Orthophosphate (R12241, EC 2.3.1.275). Catalysed by acyl phosphate:glycerol-3-phosphate acyltransferase: CHL67_11330.
  D-Glyceraldehyde <=> D-Glycerate. D-Glyceraldehyde + NAD+ + H2O <=> D-Glycerate + NADH + H+ (R01752, EC 1.2.1.3). Catalysed by aldehyde dehydrogenase (NAD+): CHL67_08365, CHL67_10200.
  Acyl-[acyl-carrier protein] => Acyl phosphate. Acyl-[acyl-carrier protein] + Orthophosphate <=> Acyl phosphate + Acyl-carrier protein (R12240, EC 2.3.1.274). Catalysed by phosphate acyltransferase: CHL67_00875.

The pathway described above: Glycerolipid metabolism - Prosthecochloris sp. GSB1
KEGG pathway pros00561
Class: Metabolism > Lipid metabolism
